Protoheme biosynthesis in Bordetella petrii DSM 12804

Class: Porphyrin-containing compound metabolism. Proteins placed by automatic annotation (unreviewed entries).

Sub-pathway: protoheme from protoporphyrin-IX
Step 1 of 1: protoporphyrin ferrochelatase (EC 4.98.1.1); coproporphyrin ferrochelatase (EC 4.99.1.9). Genes: hemH (Bpet1553, A9IGB7)
  heme b + 2 H(+) = protoporphyrin IX + Fe(2+) [RHEA:22584]
  Fe-coproporphyrin III + 2 H(+) = coproporphyrin III + Fe(2+) [RHEA:49572]

Not placed at a step:
Other members. Genes: hemY (Bpet2068, A9IKG1)
